Organism: Thalassolituus oleivorans MIL-1. Proteins placed by automatic annotation (unreviewed entries).

Sub-pathway: protoheme from protoporphyrin-IX
Step 1 of 1: protoporphyrin ferrochelatase (EC 4.98.1.1); coproporphyrin ferrochelatase (EC 4.99.1.9). Genes: hemH (TOL_0876, M5DQ57)
  heme b + 2 H(+) = protoporphyrin IX + Fe(2+) [RHEA:22584]
  Fe-coproporphyrin III + 2 H(+) = coproporphyrin III + Fe(2+) [RHEA:49572]

Not placed at a step:
Other members. Genes: TOL_3672 (M5DWW6)

Pathway: protoheme biosynthesis (porphyrin-containing compound metabolism) in Thalassolituus oleivorans MIL-1.
